N(7)-methylguanine-tRNA biosynthesis in Neobacillus thermocopriae

Class: tRNA modification. Proteins placed by automatic annotation (unreviewed entries).

Member: tRNA (guanine(46)-N(7))-methyltransferase (EC 2.1.1.33). Genes: trmB (G4Z05_06895, A0A6B3TNR4)
  guanosine(46) in tRNA + S-adenosyl-L-methionine = N(7)-methylguanosine(46) in tRNA + S-adenosyl-L-homocysteine [RHEA:42708]
